FMN biosynthesis in Aquimixticola soesokkakensis

Class: Cofactor biosynthesis. Proteins placed by automatic annotation (unreviewed entries).

Sub-pathway: FMN from riboflavin (ATP route)
Step 1 of 1: riboflavin kinase (EC 2.7.1.26); FAD synthase (EC 2.7.7.2). Genes: ribF (AQS8620_00527, A0A1Y5RM17)
  riboflavin + ATP = FMN + ADP + H(+) [RHEA:14357]
  FMN + ATP + H(+) = FAD + diphosphate [RHEA:17237]
